L-phenylalanine degradation in Aurantiacibacter xanthus

Class: Amino-acid degradation. Proteins placed by automatic annotation (unreviewed entries).

Sub-pathway: acetoacetate and fumarate from L-phenylalanine
Step 1 of 6: phenylalanine 4-monooxygenase (EC 1.14.16.1). Genes: D2V17_15480 (A0A3A1P377)
  (6R)-L-erythro-5,6,7,8-tetrahydrobiopterin + L-phenylalanine + O2 = (4aS,6R)-4a-hydroxy-L-erythro-5,6,7,8-tetrahydrobiopterin + L-tyrosine [RHEA:20273]
